Organism: Ketobacter alkanivorans. Proteins placed by automatic annotation (unreviewed entries).

Member: enoyl-[acyl-carrier-protein] reductase (NADH) (EC 1.3.1.9); trans-2-enoyl-CoA reductase (NAD(+)) (EC 1.3.1.44). Genes: fabV (Kalk_07110, A0A2K9LJ35)
  a 2,3-saturated acyl-[ACP] + NAD(+) = a (2E)-enoyl-[ACP] + NADH + H(+) [RHEA:10240]
  a 2,3-saturated acyl-CoA + NAD(+) = a (2E)-enoyl-CoA + NADH + H(+) [RHEA:18177]
Member: 3-hydroxyacyl-[acyl-carrier-protein] dehydratase (EC 4.2.1.59); trans-2-decenoyl-[acyl-carrier-protein] isomerase (EC 5.3.3.14). Genes: fabA (Kalk_04480, A0A2K9LH89)
  a (3R)-hydroxyacyl-[ACP] = a (2E)-enoyl-[ACP] + H2O [RHEA:13097]
  (3R)-hydroxydecanoyl-[ACP] = (2E)-decenoyl-[ACP] + H2O [RHEA:41860]
  (2E)-decenoyl-[ACP] = (3Z)-decenoyl-[ACP] [RHEA:23568]
Member: 3-oxoacyl-[acyl-carrier-protein] reductase (EC 1.1.1.100). Genes: fabG (Kalk_20310, A0A2K9LQJ4)
  a (3R)-hydroxyacyl-[ACP] + NADP(+) = a 3-oxoacyl-[ACP] + NADPH + H(+) [RHEA:17397]
Member: beta-ketoacyl-[acyl-carrier-protein] synthase I (EC 2.3.1.41). Genes: Kalk_04485 (A0A2K9LHK4)
  a fatty acyl-[ACP] + malonyl-[ACP] + H(+) = a 3-oxoacyl-[ACP] + holo-[ACP] + CO2 [RHEA:22836]
  (3Z)-decenoyl-[ACP] + malonyl-[ACP] + H(+) = 3-oxo-(5Z)-dodecenoyl-[ACP] + holo-[ACP] + CO2 [RHEA:54940]
Member: beta-ketoacyl-[acyl-carrier-protein] synthase I (EC 2.3.1.41); beta-ketoacyl-[acyl-carrier-protein] synthase II (EC 2.3.1.179). Genes: fabF (Kalk_20320, A0A2K9LR64)
  a fatty acyl-[ACP] + malonyl-[ACP] + H(+) = a 3-oxoacyl-[ACP] + holo-[ACP] + CO2 [RHEA:22836]
  (9Z)-hexadecenoyl-[ACP] + malonyl-[ACP] + H(+) = 3-oxo-(11Z)-octadecenoyl-[ACP] + holo-[ACP] + CO2 [RHEA:55040]
Other members. Genes: Kalk_07570 (A0A2K9LIV8), accB (Kalk_15435, A0A2K9LMY2), Kalk_18090 (A0A2K9LPF9), Kalk_15255 (A0A2K9LQD8), acpP (Kalk_20315, A0A2K9LQW3), Kalk_18085 (A0A2K9LRX4)

Pathway: fatty acid biosynthesis (lipid metabolism) in Ketobacter alkanivorans.
